ADP-L-glycero-beta-D-manno-heptose biosynthesis in Pseudomonas nicosulfuronedens

Class: Nucleotide-sugar biosynthesis. Proteins placed by automatic annotation (unreviewed entries).

Sub-pathway: ADP-L-glycero-beta-D-manno-heptose from D-glycero-beta-D-manno-heptose 7-phosphate
Step 1 of 4: D-glycero-beta-D-manno-heptose-7-phosphate kinase (EC 2.7.1.167); D-glycero-beta-D-manno-heptose 1-phosphate adenylyltransferase (EC 2.7.7.70). Genes: hldE (FAS41_16380, A0A5R9QYY1)
  D-glycero-beta-D-manno-heptose 7-phosphate + ATP = D-glycero-beta-D-manno-heptose 1,7-bisphosphate + ADP + H(+) [RHEA:27473]
  D-glycero-beta-D-manno-heptose 1-phosphate + ATP + H(+) = ADP-D-glycero-beta-D-manno-heptose + diphosphate [RHEA:27465]
Step 4 of 4: ADP-glyceromanno-heptose 6-epimerase (EC 5.1.3.20). Genes: rfaD (FAS41_04095, A0A5R9RCH2)
  ADP-D-glycero-beta-D-manno-heptose = ADP-L-glycero-beta-D-manno-heptose [RHEA:17577]
